Pathway: Propanoate metabolism - Streptococcus parasuis
KEGG pathway spab00640
Organism: Streptococcus parasuis (Prokaryotes > Bacteria > Bacilli > Streptococcus)
Projected from a reference pathway through KEGG orthologs, so not all of it need apply to this organism.
Class: Metabolism > Carbohydrate metabolism

Reactions:
Oxaloacetate + Propanoyl-CoA <=> 2-Methylcitrate. 2-Methylcitrate + CoA <=> Propanoyl-CoA + Oxaloacetate + H2O (R00931, EC 2.3.3.5). Catalysed by 2-methylcitrate synthase: KQ224_10890.
(Z)-But-2-ene-1,2,3-tricarboxylate <=> (2S,3R)-3-Hydroxybutane-1,2,3-tricarboxylate. (2S,3R)-3-Hydroxybutane-1,2,3-tricarboxylate <=> (Z)-But-2-ene-1,2,3-tricarboxylate + H2O (R04425, EC 4.2.1.99). Catalysed by aconitate hydratase A / 2-methylisocitrate dehydratase: acnA (KQ224_10885).
Propanoyl phosphate <=> Propanoyl-CoA. Propanoyl-CoA + Orthophosphate <=> Propanoyl phosphate + CoA (R00921, EC 2.3.1.8). Catalysed by phosphate acetyltransferase: pta (KQ224_01460).
2-Oxobutanoate <=> Propanoyl-CoA. 2-Oxobutanoate + CoA <=> Propanoyl-CoA + Formate (R06987, EC 2.3.1.54). Catalysed by formate C-acetyltransferase: pflB (KQ224_08045).
Enzyme N6-(dihydrolipoyl)lysine => Enzyme N6-(lipoyl)lysine. Enzyme N6-(dihydrolipoyl)lysine + NAD+ <=> Enzyme N6-(lipoyl)lysine + NADH + H+ (R07618, EC 1.8.1.4). Catalysed by dihydrolipoyl dehydrogenase: lpdA (KQ224_04490).
Propanoate <=> Propanoyl phosphate. ATP + Propanoate <=> ADP + Propanoyl phosphate (R01353, EC 2.7.2.1). Catalysed by acetate kinase: KQ224_07650.
Acetyl-CoA => Malonyl-CoA. ATP + Acetyl-CoA + HCO3- <=> ADP + Orthophosphate + Malonyl-CoA (R00742, EC 6.4.1.2). Catalysed by acetyl-CoA carboxylase, biotin carboxylase subunit: KQ224_04275; acetyl-CoA carboxylase carboxyl transferase subunit alpha: KQ224_04265; acetyl-CoA carboxylase carboxyl transferase subunit beta: accD (KQ224_04270); acetyl-CoA carboxylase biotin carboxyl carrier protein: accB (KQ224_04285).
2-Hydroxybutanoic acid <=> 2-Oxobutanoate. 2-Hydroxybutanoic acid + NAD+ <=> 2-Oxobutanoate + NADH + H+ (R01000, EC 1.1.1.27). Catalysed by L-lactate dehydrogenase: KQ224_01530.
